BIOTIN_METABOLISM
Gossypium arboreum, PlantGSEA

ko00780 Biotin metabolism

Genes (4):
Cotton_A_00278 Cotton_A_02519 Cotton_A_16126 Cotton_A_23876
